Histidine metabolism in Methanobacterium formicicum
Subsystem of KBase model GCF_000762265.1, a genome-scale metabolic model of Methanobacterium formicicum. It holds 10 reactions and 10 genes.
The model file names no subsystems; reactions are grouped by the subsystem or pathway that their identifiers have in BiGG, VMH, KEGG or MetaCyc, so a group may be only a fragment of its pathway.

- 2-Oxoglutarate + L-histidinol-phosphate <-> L-Glutamate + imidazole acetol-phosphate in the cytosol. 5-Amino-2-oxopentanoate:2-oxoglutarate aminotransferase (EC 2.6.1.9), encoded by hisC and BRM9_RS03165. KEGG R03243.
- ATP + PRPP -> PPi + H+ + Phosphoribosyl-ATP in the cytosol. 1-(5-phospho-D-ribosyl)-ATP:diphosphate phospho-alpha-D-ribosyl-transferase (EC 2.4.2.17), encoded by hisG and hisG. KEGG R01071.
- H2O + Phosphoribosyl-ATP -> PPi + 2 H+ + Phosphoribosyl-AMP in the cytosol. Phosphoribosyl-ATP pyrophosphohydrolase (EC 3.6.1.31), encoded by hisE and hisI. KEGG R04035.
- H2O + Phosphoribosyl-AMP <-> phosphoribosylformiminoaicar-phosphate in the cytosol. 1-(5-phospho-D-ribosyl)-AMP 1,6-hydrolase (EC 3.5.4.19), encoded by hisE and hisI. KEGG R04037.
- H+ + phosphoribosylformiminoaicar-phosphate <-> phosphoribulosylformimino-AICAR-phosphate in the cytosol. N-(5'-Phospho-D-ribosylformimino)-5-amino-1- (5''-phospho-D-ribosyl)-4-imidazolecarboxamide ketol-isomerase (EC 5.3.1.16), encoded by hisA. KEGG R04640.
- L-Glutamine + phosphoribulosylformimino-AICAR-phosphate -> L-Glutamate + 2 H+ + D-erythro-imidazol-glycerol-phosphate + AICAR in the cytosol. Imidazole-glycerol-3-phosphate synthase (EC 2.4.2.-, 4.1.3.-, 4.3.2.10), encoded by hisF and hisH and hisF. KEGG R04558.
- D-erythro-imidazol-glycerol-phosphate -> H2O + imidazole acetol-phosphate in the cytosol. D-erythro-1-(Imidazol-4-yl)glycerol 3-phosphate hydro-lyase (EC 4.2.1.19), encoded by hisB. KEGG R03457.
- H2O + L-histidinol-phosphate -> Phosphate + L-Histidinol in the cytosol. L-Histidinol-phosphate phosphohydrolase (EC 3.1.3.15), no gene assigned. KEGG R03013.
- NAD + L-Histidinol <-> NADH + H+ + L-Histidinal in the cytosol. L-Histidinol:NAD+ oxidoreductase (EC 1.1.1.23), encoded by hisD. KEGG R03012.
- H2O + NAD + L-Histidinal -> NADH + 2 H+ + L-Histidine in the cytosol. L-Histidinal:NAD+ oxidoreductase (EC 1.1.1.23), encoded by hisD. KEGG R01163.

Genes: hisC, BRM9_RS03165, hisG, hisD, hisE, hisI, hisA, hisF, hisH, hisB